Organism: Helicobacter bizzozeronii CIII-1. Proteins placed by automatic annotation (unreviewed entries).

Other members. Genes: HBZC1_11660 (F8KTI9)

Pathway: phosphatidylethanolamine biosynthesis (phospholipid metabolism) in Helicobacter bizzozeronii CIII-1.
